A KEGG organism pathway
Organism: Gracilinanus agilis (agile gracile opossum) (Eukaryotes > Animals > Mammals > Didelphimorphia)
Derived from the reference map by orthology, which does not show that the pathway is active here.

[Reaction sequence 1]
(1) 3-Phospho-D-glycerate <=> 3-Phosphonooxypyruvate. 3-Phospho-D-glycerate + NAD+ <=> 3-Phosphonooxypyruvate + NADH + H+ (R01513, EC 1.1.1.95). Catalysed by D-3-phosphoglycerate dehydrogenase / 2-oxoglutarate reductase: PHGDH (123244193).
(2) 3-Phosphonooxypyruvate <=> O-Phospho-L-serine. O-Phospho-L-serine + 2-Oxoglutarate <=> 3-Phosphonooxypyruvate + L-Glutamate (R04173, EC 2.6.1.52). Catalysed by phosphoserine aminotransferase: PSAT1 (123231030).
(3) O-Phospho-L-serine => L-Serine. O-Phospho-L-serine + H2O <=> L-Serine + Orthophosphate (R00582, EC 3.1.3.3). Catalysed by phosphoserine phosphatase: PSPH (123244520).

[Reaction sequence 2]
(1) Choline => Betaine aldehyde. Choline + Acceptor <=> Betaine aldehyde + Reduced acceptor (R01025, EC 1.1.99.1). Catalysed by choline dehydrogenase: CHDH (123251839).
(2) Betaine aldehyde => Betaine. Betaine aldehyde + NAD+ + H2O <=> Betaine + NADH + 2 H+ (R02565, EC 1.2.1.8). Catalysed by aldehyde dehydrogenase family 7 member A1: ALDH7A1 (123236124). Alternatively: Betaine aldehyde + NADP+ + H2O <=> Betaine + NADPH + 2 H+ (R02566, EC 1.2.1.8). Catalysed by aldehyde dehydrogenase family 7 member A1: ALDH7A1.

[Reaction sequence 3]
(1) Glycine + Lipoylprotein <=> [Protein]-S8-aminomethyldihydrolipoyllysine + CO2 (R03425, EC 1.4.4.2). Catalysed by glycine cleavage system P protein (glycine dehydrogenase): GLDC (123248408).
(2) [Protein]-S8-aminomethyldihydrolipoyllysine + Tetrahydrofolate <=> Dihydrolipoylprotein + 5,10-Methylenetetrahydrofolate + Ammonia (R04125, EC 2.1.2.10). Catalysed by glycine cleavage system T protein (aminomethyltransferase): AMT (123249153).
(3) Dihydrolipoylprotein => Lipoylprotein. Dihydrolipoylprotein + NAD+ <=> Lipoylprotein + NADH + H+ (R03815, EC 1.8.1.4). Catalysed by dihydrolipoyl dehydrogenase: DLD (123249487).
(4) From the substrate of step 2: Glycine + Tetrahydrofolate => Ammonia + 5,10-Methylenetetrahydrofolate. Glycine + Tetrahydrofolate + NAD+ <=> 5,10-Methylenetetrahydrofolate + Ammonia + CO2 + NADH + H+ (R01221, EC 1.4.1.27). Catalysed by glycine cleavage system P protein (glycine dehydrogenase): GLDC; dihydrolipoyl dehydrogenase: DLD; glycine cleavage system T protein (aminomethyltransferase): AMT.

[Reaction sequence 4]
(1) Betaine => N,N-Dimethylglycine. Betaine + L-Homocysteine <=> N,N-Dimethylglycine + L-Methionine (R02821, EC 2.1.1.5). Catalysed by betaine-homocysteine S-methyltransferase: 123236818.
(2) N,N-Dimethylglycine => Sarcosine. N,N-Dimethylglycine + Tetrahydrofolate + Electron-transferring flavoprotein <=> Sarcosine + 5,10-Methylenetetrahydrofolate + Reduced electron-transferring flavoprotein (R01565, EC 1.5.8.4). Catalysed by dimethylglycine dehydrogenase: DMGDH (123251619).
(3) Sarcosine => Glycine. Sarcosine + Tetrahydrofolate + Electron-transferring flavoprotein <=> Glycine + 5,10-Methylenetetrahydrofolate + Reduced electron-transferring flavoprotein (R00611, EC 1.5.8.3). Catalysed by sarcosine dehydrogenase: SARDH (123237208).

[Reaction sequence 5]
(1) L-Serine + L-Homocysteine => L-Cystathionine. L-Serine + L-Homocysteine <=> L-Cystathionine + H2O (R01290, EC 4.2.1.22). Catalysed by cystathionine beta-synthase: CBS (123241643).
(2) L-Cystathionine <=> L-Cysteine. L-Cystathionine + H2O <=> L-Cysteine + Ammonia + 2-Oxobutanoate (R01001, EC 4.4.1.1). Catalysed by cystathionine gamma-lyase: CTH (123245479).

[Reaction sequence 6]
(1) L-Arginine => Guanidinoacetate. L-Arginine + Glycine <=> L-Ornithine + Guanidinoacetate (R00565, EC 2.1.4.1). Catalysed by glycine amidinotransferase: GATM (123237878).
(2) Guanidinoacetate => Creatine. S-Adenosyl-L-methionine + Guanidinoacetate <=> S-Adenosyl-L-homocysteine + Creatine (R01883, EC 2.1.1.2). Catalysed by guanidinoacetate N-methyltransferase: GAMT (123256775).
(3) Creatine => Phosphocreatine. ATP + Creatine <=> ADP + Phosphocreatine (R01881, EC 2.7.3.2). Catalysed by creatine kinase: CKB (123235685), 123235941, CKMT2 (123236525); creatine kinase M-type: CKM (123239960).
(4) Phosphocreatine => Creatinine. Phosphocreatine <=> Creatinine + Orthophosphate (R07420). Non-enzymatic.

[Further reactions]
Sarcosine => Glycine. Sarcosine + H2O + Oxygen <=> Glycine + Formaldehyde + Hydrogen peroxide (R00610, EC 1.5.3.1). Catalysed by sarcosine oxidase / L-pipecolate oxidase: PIPOX (123244402).
Glycine <=> L-Serine. 5,10-Methylenetetrahydrofolate + Glycine + H2O <=> Tetrahydrofolate + L-Serine (R00945, EC 2.1.2.1). Catalysed by glycine hydroxymethyltransferase: 123230689, SHMT1 (123235605), SHMT2 (123251357).
L-Serine => Pyruvate. L-Serine <=> Pyruvate + Ammonia (R00220, EC 4.3.1.17, 4.3.1.19). Catalysed by L-serine/L-threonine ammonia-lyase: SDS (123232370), SDSL (123232371).
Glycine => Glyoxylate. Glycine + H2O + Oxygen <=> Glyoxylate + Ammonia + Hydrogen peroxide (R00366, EC 1.4.3.3). Catalysed by D-amino-acid oxidase: DAO (123245230).
Glycine <=> Sarcosine. S-Adenosyl-L-methionine + Glycine <=> S-Adenosyl-L-homocysteine + Sarcosine (R00367, EC 2.1.1.20). Catalysed by glycine N-methyltransferase: GNMT (123245665).
Glycine <=> L-2-Amino-3-oxobutanoic acid. Acetyl-CoA + Glycine <=> CoA + L-2-Amino-3-oxobutanoic acid (R00371, EC 2.3.1.29). Catalysed by glycine C-acetyltransferase: GCAT (123249147).
Aminoacetone => Methylglyoxal. Aminoacetone + H2O + Oxygen <=> Methylglyoxal + Ammonia + Hydrogen peroxide (R02529, EC 1.4.3.21, 1.4.3.4). Catalysed by monoamine oxidase: MAOA (123241625), 123242437; primary-amine oxidase: 123244294, AOC2 (123244341).
Glycine <=> Glyoxylate. Glycine + 2-Oxoglutarate <=> Glyoxylate + L-Glutamate (R00372, EC 2.6.1.44). Catalysed by alanine-glyoxylate transaminase / (R)-3-amino-2-methylpropionate-pyruvate transaminase: AGXT2 (123237446); alanine-glyoxylate transaminase / serine-glyoxylate transaminase / serine-pyruvate transaminase: AGXT (123242804).
Glycine => 5-Aminolevulinate. Succinyl-CoA + Glycine <=> 5-Aminolevulinate + CoA + CO2 (R00830, EC 2.3.1.37). Catalysed by 5-aminolevulinate synthase: ALAS1 (123245860), ALAS2 (123253699).
L-Threonine => 2-Oxobutanoate. L-Threonine <=> 2-Oxobutanoate + Ammonia (R00996, EC 4.3.1.19). Catalysed by L-serine/L-threonine ammonia-lyase: SDS, SDSL.
L-Threonine => L-2-Amino-3-oxobutanoic acid. L-Threonine + NAD+ <=> L-2-Amino-3-oxobutanoic acid + NADH + H+ (R01465, EC 1.1.1.103). Catalysed by threonine 3-dehydrogenase: 123234823, 123236356.
L-Serine <=> Hydroxypyruvate. L-Serine + Pyruvate <=> Hydroxypyruvate + L-Alanine (R00585, EC 2.6.1.51). Catalysed by alanine-glyoxylate transaminase / serine-glyoxylate transaminase / serine-pyruvate transaminase: AGXT.
L-Serine <=> Glycine. L-Serine + Glyoxylate <=> Hydroxypyruvate + Glycine (R00588, EC 2.6.1.45). Catalysed by alanine-glyoxylate transaminase / serine-glyoxylate transaminase / serine-pyruvate transaminase: AGXT.
L-Serine <=> D-Serine (R00589, EC 5.1.1.18). Catalysed by serine racemase: SRR (123244465).
L-Serine => L-Cysteine. L-Serine + Hydrogen sulfide <=> L-Cysteine + H2O (R00891, EC 4.2.1.22). Catalysed by cystathionine beta-synthase: CBS.
D-Glycerate <=> Hydroxypyruvate. D-Glycerate + NAD+ <=> Hydroxypyruvate + NADH + H+ (R01388, EC 1.1.1.81). Catalysed by glyoxylate/hydroxypyruvate reductase: GRHPR (123234958).
D-Glycerate <=> Hydroxypyruvate. D-Glycerate + NADP+ <=> Hydroxypyruvate + NADPH + H+ (R01392, EC 1.1.1.79, 1.1.1.81). Catalysed by glyoxylate/hydroxypyruvate reductase: GRHPR.
D-Glycerate => 2-Phospho-D-glycerate. D-Glycerate + ATP <=> 2-Phospho-D-glycerate + ADP (R08572, EC 2.7.1.165). Catalysed by glycerate 2-kinase: GLYCTK (123245499).
2-Phospho-D-glycerate <=> 3-Phospho-D-glycerate (R01518, EC 5.4.2.11). Catalysed by 2,3-bisphosphoglycerate-dependent phosphoglycerate mutase: 123233198, PGAM1 (123238244), 123249145, 123249170, 123255086; bisphosphoglycerate/phosphoglycerate mutase: BPGM (123249258).

Name of this pathway: Glycine, serine and threonine metabolism - Gracilinanus agilis (agile gracile opossum)
KEGG pathway gas00260
Class: Metabolism > Amino acid metabolism

[Modules complete in this genome]
Serine biosynthesis, glycerate-3P => serine (M00020)
Cysteine biosynthesis, homocysteine + serine => cysteine (M00338)
Creatine pathway (M00047)
Betaine biosynthesis, choline => betaine (M00555)
Glycine cleavage system (M00621)
Betaine metabolism, animals, betaine => glycine (M00974)
